(R)-pantothenate biosynthesis in Aspergillus sclerotioniger CBS 115572

Class: Cofactor biosynthesis. Proteins placed by automatic annotation (unreviewed entries).

Sub-pathway: (R)-pantoate from 3-methyl-2-oxobutanoate
Step 1 of 2: 3-methyl-2-oxobutanoate hydroxymethyltransferase (EC 2.1.2.11). Genes: BO94DRAFT_494895 (A0A317WB85), BO94DRAFT_615962 (A0A317X443)
  (6R)-5,10-methylene-5,6,7,8-tetrahydrofolate + 3-methyl-2-oxobutanoate + H2O = 2-dehydropantoate + (6S)-5,6,7,8-tetrahydrofolate [RHEA:11824]

Sub-pathway: (R)-pantothenate from (R)-pantoate and beta-alanine
Step 1 of 1: pantoate--beta-alanine ligase (AMP-forming) (EC 6.3.2.1). Genes: BO94DRAFT_507295 (A0A317XBF8)
  (R)-pantoate + beta-alanine + ATP = (R)-pantothenate + AMP + diphosphate + H(+) [RHEA:10912]
